Predicted complex ASB7-C8orf34-OGN
Organism: Homo sapiens
Complex Portal accession: CPX-20340

Components:
OGN (Mimecan, UniProt P20774)
C8orf34 (Uncharacterized protein C8orf34, UniProt Q49A92)
ASB7 (Ankyrin repeat and SOCS box protein 7, UniProt Q9H672)

hu.MAP: huMAP3_15309.1
Evidence: machine learning method evidence used in automatic assertion (ECO:0008004)